Kluyveromyces_lactis (Yeast-Species-GEMs, models): Pyruvate metabolism
Organism: Kluyveromyces lactis
50 reactions and 47 genes.

- (S)-lactate [cytoplasm] + 2 ferricytochrome c [mitochondrion] → 2 ferrocytochrome c [mitochondrion] + pyruvate [cytoplasm]. (S)-lactate:ferricytochrome-c 2-oxidoreductase (EC 1.1.2.3), encoded by (CYC7 [CYC_KLULA] and CYB2 [Q6CSA3_KLULA]) or (CYC1 [YJR048W] and CYB2 [Q6CSA3_KLULA]). KEGG R00196; MetaNetX MNXR106427.
- ATP + bicarbonate + pyruvate → ADP + H+ + oxaloacetate + phosphate in the cytoplasm. pyruvate carboxylase (EC 6.4.1.1), encoded by KLLA0_C05764g [Q6CUD3_KLULA] or PYC1 [YGL062W]. KEGG R00344; MetaNetX MNXR102391.
- (S)-malate + NAD ⇌ H+ + NADH + oxaloacetate in the cytoplasm. malate dehydrogenase, cytoplasmic (EC 1.1.1.37), encoded by MDH2 [Q6CP51_KLULA]. KEGG R00342; MetaNetX MNXR101439.
- ATP + oxaloacetate → ADP + CO2 + phosphoenolpyruvate in the cytoplasm. phosphoenolpyruvate carboxykinase (EC 4.1.1.49), encoded by PCK1 [PCKA_KLULA]. KEGG R00341; MetaNetX MNXR103099.
- ADP + H+ + phosphoenolpyruvate → ATP + pyruvate in the cytoplasm. pyruvate kinase (EC 2.7.1.40), encoded by CDC19 [YAL038W] or PYK2 [KPYK_KLULA]. KEGG R00200; MetaNetX MNXR103371.
- acetate + ATP + CoA → acetyl-CoA + AMP + diphosphate in the nucleus. acetyl-CoA synthetase nuclear (EC 6.2.1.1), encoded by ACS2 [YLR153C]. KEGG R00235; MetaNetX MNXR95413.
- 2-oxoglutarate + acetyl-CoA + H2O → CoA + H+ + homocitrate in the nucleus. homocitrate synthase (EC 2.3.3.14), encoded by KLLA0_E23695g [Q6CM17_KLULA] or LYS20 [YDL182W]. KEGG R00271; MetaNetX MNXR106445.
- acetaldehyde + H2O + NAD → acetate + 2 H+ + NADH in the mitochondrion. aldehyde dehydrogenase (acetylaldehyde, NAD) (EC 1.2.1.5), encoded by ALD4 [YOR374W]. KEGG R00710; MetaNetX MNXR95749.
- acetate + ATP + CoA → acetyl-CoA + AMP + diphosphate in the mitochondrion. acetyl-CoA synthetase (EC 6.2.1.1), encoded by ACS1 [ACS1_KLULA]. KEGG R00235; MetaNetX MNXR95413.
- 3-methyl-2-oxobutanoate + acetyl-CoA + H2O → 2-isopropylmalate + CoA + H+ in the mitochondrion. 2-isopropylmalate synthase (EC 2.3.3.13), encoded by KLLA0_F23529g [Q6CIW1_KLULA]. KEGG R01213; MetaNetX MNXR100879.
- 2 acetyl-CoA ⇌ acetoacetyl-CoA + CoA in the mitochondrion. acetyl-CoA C-acetyltransferase (EC 2.3.1.9), encoded by ERG10 [Q6CR40_KLULA]. MetaNetX MNXR95194.
- acetyl-CoA + ATP + bicarbonate → ADP + H+ + malonyl-CoA + phosphate in the mitochondrion. acetyl-Coa carboxylase (EC 6.3.4.14, 6.4.1.2), encoded by HFA1 [YMR207C]. KEGG R00742; MetaNetX MNXR95219.
- acetyl-CoA + H2O → acetate + CoA + H+ in the mitochondrion. acetyl-CoA hydrolase (EC 3.1.2.1), encoded by ACH1 [ACH1_KLULA]. KEGG R00227; MetaNetX MNXR95363.
- acetate + succinyl-CoA ⇌ acetyl-CoA + succinate in the mitochondrion. succinyl-CoA:acetate CoA transferase (EC 3.1.2.1), encoded by ACH1 [ACH1_KLULA]. MetaNetX MNXR104636.
- 2-oxoglutarate + acetyl-CoA + H2O → CoA + H+ + homocitrate in the mitochondrion. homocitrate synthase (EC 2.3.3.14), encoded by KLLA0_E23695g [Q6CM17_KLULA] or LYS20 [YDL182W]. MetaNetX MNXR106445.
- acetaldehyde + H2O + NADP(+) → acetate + 2 H+ + NADPH in the mitochondrion. aldehyde dehydrogenase (acetylaldehyde, NADP) (EC 1.2.1.5), encoded by ALD5 [Q6CU43_KLULA] or ALD4 [YOR374W]. KEGG R00711; MetaNetX MNXR95750.
- H2O + indol-3-ylacetaldehyde + NAD → 2 H+ + indole-3-acetate + NADH in the mitochondrion. aldehyde dehydrogenase (indole-3-acetaldehyde, NAD) (EC 1.2.1.5), encoded by ALD4 [YOR374W]. KEGG R02678; MetaNetX MNXR95744.
- H2O + indol-3-ylacetaldehyde + NADP(+) → 2 H+ + indole-3-acetate + NADPH in the mitochondrion. aldehyde dehydrogenase (indole-3-acetaldehyde, NADP) (EC 1.2.1.5), encoded by ALD5 [Q6CU43_KLULA] or ALD4 [YOR374W]. MetaNetX MNXR95746.
- 4-aminobutanal + H2O + NAD → gamma-aminobutyrate + 2 H+ + NADH in the mitochondrion. Aminobutyraldehyde dehydrogenase (EC 1.2.1.5), encoded by ALD4 [YOR374W]. KEGG R02549; MetaNetX MNXR95191.
- fumarate + H2O ⇌ (S)-malate in the mitochondrion. fumarase (EC 4.2.1.2), encoded by FUM1 [Q6CSH7_KLULA]. KEGG R01082; MetaNetX MNXR99705.
- (S)-malate + NAD ⇌ H+ + NADH + oxaloacetate in the mitochondrion. malate dehydrogenase (EC 1.1.1.37), encoded by MDH1 [Q6CIK3_KLULA]. KEGG R00342; MetaNetX MNXR101439.
- (S)-malate + NAD → CO2 + NADH + pyruvate in the mitochondrion. malic enzyme (NAD) (EC 1.1.1.38), encoded by MAE1 [Q6CMP6_KLULA]. KEGG R00214; MetaNetX MNXR101446.
- CoA + NAD + pyruvate → acetyl-CoA + CO2 + NADH in the mitochondrion. pyruvate dehydrogenase (EC 1.2.4.1, 1.8.1.4, 2.3.1.12), encoded by PDB1 [Q6CKM3_KLULA] and PDA1 [ODPA_KLULA] and LPD1 [Q6CR80_KLULA] and PDX1 [Q6CNU8_KLULA] and LAT1 [Q6CL95_KLULA]. KEGG R00209; MetaNetX MNXR102425.
- (S)-malate + NADP(+) → CO2 + NADPH + pyruvate in the mitochondrion. malic enzyme (NADP) (EC 1.1.1.38), encoded by MAE1 [Q6CMP6_KLULA]. KEGG R00214; MetaNetX MNXR101446.
- fumarate + H2O ⇌ (S)-malate in the cytoplasm. fumarase, cytoplasmic (EC 4.2.1.2), encoded by FUM1 [Q6CSH7_KLULA]. KEGG R01082; MetaNetX MNXR99705.
- L-glycine + NAD + THF → 5,10-methylenetetrahydrofolate + ammonium + CO2 + NADH in the mitochondrion. glycine cleavage system (EC 1.4.4.2, 1.8.1.4, 2.1.2.10), encoded by GCV3 [Q6CY31_KLULA] and GCV1 [Q6CW56_KLULA] and LPD1 [Q6CR80_KLULA] and GCV2 [Q6CR09_KLULA].
- (R)-S-lactoylglutathione + H2O → (R)-lactate + glutathione + H+ in the mitochondrion. hydroxyacylglutathione hydrolase (EC 3.1.2.6), encoded by GLO4 [Q6CJT8_KLULA]. KEGG R01736; MetaNetX MNXR100353.
- (R)-lactate + 2 ferricytochrome c → 2 ferrocytochrome c + pyruvate in the mitochondrion. (R)-lactate:ferricytochrome-c 2-oxidoreductase (EC 1.1.2.4, 1.1.99.-), encoded by (DLD2 [Q6CL48_KLULA] and CYC7 [CYC_KLULA]) or (DLD2 [Q6CL48_KLULA] and CYC1 [YJR048W]). KEGG R00197; MetaNetX MNXR106428.
- H+ + methylglyoxal + NADPH → (S)-lactaldehyde + NADP(+) in the cytoplasm. L-lactaldehyde:NADP+ 1-oxidoreductase (EC 1.1.1.-, 1.1.1.21, 1.1.1.265, 1.1.1.283), encoded by GRE3 [Q6CY81_KLULA] or GRE2 [YOL151W]. KEGG R02260; MetaNetX MNXR101010.
- acetaldehyde + H2O + NADP(+) → acetate + 2 H+ + NADPH in the cytoplasm. aldehyde dehydrogenase (acetaldehyde, NADP) (EC 1.2.1.4), encoded by ALD6 [YPL061W]. KEGG R00711; MetaNetX MNXR95750.
- acetate + ATP + CoA → acetyl-CoA + AMP + diphosphate in the cytoplasm. acetyl-CoA synthetase (EC 6.2.1.1), encoded by ACS1 [ACS1_KLULA] or ACS2 [YLR153C]. KEGG R00235; MetaNetX MNXR95413.
- 3-methyl-2-oxobutanoate + acetyl-CoA + H2O → 2-isopropylmalate + CoA + H+ in the cytoplasm. 2-isopropylmalate synthase (EC 2.3.3.13), encoded by KLLA0_F23529g [Q6CIW1_KLULA] or LEU9 [YOR108W]. KEGG R01213; MetaNetX MNXR100879.
- 2 acetyl-CoA ⇌ acetoacetyl-CoA + CoA in the cytoplasm. acetyl-CoA C-acetyltransferase (EC 2.3.1.9), encoded by ERG10 [Q6CR40_KLULA]. MetaNetX MNXR95194.
- acetyl-CoA + ATP + bicarbonate → ADP + H+ + malonyl-CoA + phosphate in the cytoplasm. acetyl-CoA carboxylase, reaction (EC 6.3.4.14), encoded by BPL1 [Q6CL80_KLULA] and ACC1 [Q6CL34_KLULA]. KEGG R00742; MetaNetX MNXR95219.
- acetyl-CoA + glyoxylate + H2O → (S)-malate + CoA + H+ in the cytoplasm. malate synthase (EC 2.3.3.9), encoded by DAL7 [YIR031C] or MLS1 [Q6CIU4_KLULA]. KEGG R00472; MetaNetX MNXR101347.
- H2O + indol-3-ylacetaldehyde + NADP(+) → 2 H+ + indole-3-acetate + NADPH in the cytoplasm. aldehyde dehydrogenase (indole-3-acetaldehyde, NADP) (EC 1.2.1.4), encoded by ALD6 [YPL061W]. MetaNetX MNXR95746.
- acetyl-CoA + glyoxylate + H2O → (S)-malate + CoA + H+ in the peroxisome. malate synthase (EC 2.3.3.9), encoded by MLS1 [Q6CIU4_KLULA]. KEGG R00472; MetaNetX MNXR101347.
- (S)-malate + NAD ⇌ H+ + NADH + oxaloacetate in the peroxisome. malate dehydrogenase, peroxisomal (EC 1.1.1.37), encoded by MDH3 [Q6CJP3_KLULA]. KEGG R00342; MetaNetX MNXR101439.
- 5,10-methenyl-THF + H2O → 5-formyltetrahydrofolic acid + H+ in the mitochondrion. tetrahydrofolate aminomethyltransferase (EC 1.4.4.2, 1.8.1.4, 2.1.2.10), encoded by GCV3 [Q6CY31_KLULA] and GCV1 [Q6CW56_KLULA] and LPD1 [Q6CR80_KLULA] and GCV2 [Q6CR09_KLULA]. MetaNetX MNXR99614.
- (R)-lactate [cytoplasm] + 2 ferricytochrome c [mitochondrion] → 2 ferrocytochrome c [mitochondrion] + pyruvate [cytoplasm]. (R)-lactate:ferricytochrome-c 2-oxidoreductase (EC 1.1.2.4, 1.1.99.-), encoded by (KLLA0_B01397g [Q6CWU6_KLULA] and CYC7 [CYC_KLULA]) or (KLLA0_B01397g [Q6CWU6_KLULA] and CYC1 [YJR048W]) or (CYC7 [CYC_KLULA] and DLD3 [YEL071W]) or (DLD3 [YEL071W] and CYC1 [YJR048W]). KEGG R00197; MetaNetX MNXR106428.
- H+ + L-glycine + lipoamide → CO2 + S(8)-aminomethyldihydrolipoamide in the mitochondrion. glycine-cleavage complex (lipoamide) (EC 1.4.4.2, 1.8.1.4, 2.1.2.10), encoded by GCV3 [Q6CY31_KLULA] and GCV1 [Q6CW56_KLULA] and LPD1 [Q6CR80_KLULA] and GCV2 [Q6CR09_KLULA]. MetaNetX MNXR100065.
- S(8)-aminomethyldihydrolipoamide + THF → 5,10-methylenetetrahydrofolate + ammonium + dihydrolipoamide in the mitochondrion. glycine-cleavage system (lipoamide) (EC 1.4.4.2, 1.8.1.4, 2.1.2.10), encoded by GCV3 [Q6CY31_KLULA] and GCV1 [Q6CW56_KLULA] and LPD1 [Q6CR80_KLULA] and GCV2 [Q6CR09_KLULA].
- dihydrolipoamide + NAD → H+ + lipoamide + NADH in the mitochondrion. glycine-cleavage complex (lipoamide) (EC 1.2.4.2, 1.4.4.2, 1.8.1.4, 2.1.2.10, 2.3.1.61), encoded by (GCV3 [Q6CY31_KLULA] and GCV1 [Q6CW56_KLULA] and LPD1 [Q6CR80_KLULA] and GCV2 [Q6CR09_KLULA]) or (KGD2 [Q6CQK0_KLULA] and LPD1 [Q6CR80_KLULA] and KGD1 [Q6CLA7_KLULA]). KEGG R01698; MetaNetX MNXR100066.
- 2-oxoglutarate + H+ + lipoamide → CO2 + S(8)-succinyldihydrolipoamide in the mitochondrion. oxoglutarate dehydrogenase (lipoamide) (EC 1.2.4.2, 1.8.1.4, 2.3.1.61), encoded by KGD2 [Q6CQK0_KLULA] and LPD1 [Q6CR80_KLULA] and KGD1 [Q6CLA7_KLULA]. MetaNetX MNXR95657.
- CoA + S(8)-succinyldihydrolipoamide → dihydrolipoamide + succinyl-CoA in the mitochondrion. oxoglutarate dehydrogenase (dihydrolipoamide S-succinyltransferase) (EC 1.2.4.2, 1.8.1.4, 2.3.1.61), encoded by KGD2 [Q6CQK0_KLULA] and LPD1 [Q6CR80_KLULA] and KGD1 [Q6CLA7_KLULA]. MetaNetX MNXR95656.
- H+ + L-glycine + lipoylprotein → CO2 + S(8)-aminomethyldihydrolipoylprotein in the mitochondrion. glycine-cleavage complex (lipoylprotein) (EC 1.4.4.2, 1.8.1.4, 2.1.2.10), encoded by GCV3 [Q6CY31_KLULA] and GCV1 [Q6CW56_KLULA] and LPD1 [Q6CR80_KLULA] and GCV2 [Q6CR09_KLULA]. KEGG R03425; MetaNetX MNXR100067.
- S(8)-aminomethyldihydrolipoylprotein + THF → 5,10-methylenetetrahydrofolate + ammonium + dihydrolipoylprotein in the mitochondrion. glycine-cleavage complex (lipoylprotein) (EC 1.4.4.2, 1.8.1.4, 2.1.2.10), encoded by GCV3 [Q6CY31_KLULA] and GCV1 [Q6CW56_KLULA] and LPD1 [Q6CR80_KLULA] and GCV2 [Q6CR09_KLULA].
- dihydrolipoylprotein + NAD → H+ + lipoylprotein + NADH in the mitochondrion. glycine-cleavage complex (lipoylprotein) (EC 1.4.4.2, 1.8.1.4, 2.1.2.10), encoded by GCV3 [Q6CY31_KLULA] and GCV1 [Q6CW56_KLULA] and LPD1 [Q6CR80_KLULA] and GCV2 [Q6CR09_KLULA]. KEGG R03815; MetaNetX MNXR100069.
- (R)-S-lactoylglutathione + H2O → (R)-lactate + glutathione + H+ in the cytoplasm. hydroxyacylglutathione hydrolase (EC 3.1.2.6), encoded by GLO2 [YDR272W]. KEGG R01736; MetaNetX MNXR100353.
- glutathione + methylglyoxal → (R)-S-lactoylglutathione in the cytoplasm. lactoylglutathione lyase (EC 4.4.1.5), encoded by GLO1 [Q6CL27_KLULA]. KEGG R02530; MetaNetX MNXR100355.